cis-zeatin biosynthesis

Organism: Zea mays Il14H
Source: MaizeGDB_E2P2_Il14H E2P2 pathway table (computationally predicted pathway/genome database)

Reactions in order:
1. prenyl diphosphate + an adenosine37 in tRNA => N6-(3-methylbut-2-en-1-yl)-adenosine37 in tRNA + diphosphate (EC 2.5.1.75; RXN0-6274)
   enzyme: tRNA dimethylallyltransferase, encoded by Zm00028ab143230, Zm00028ab278820
2. N6-(3-methylbut-2-en-1-yl)-adenosine37 in tRNA + dioxygen + a reduced two electron carrier => cis-hydroxy-prenyl-tRNA + H2O + an oxidized electron carrier (RXN-4544)
   no enzyme is linked to this step in the database
3. cis-hydroxy-prenyl-tRNA => cis-zeatin riboside monophosphate (RXN-4545)
   no enzyme is linked to this step in the database
4. cis-zeatin riboside monophosphate + H2O => cis-zeatin riboside + phosphate (RXN-4542)
   no enzyme is linked to this step in the database
5. cis-zeatin riboside + H2O => D-ribofuranose + cis-zeatin (RXN-4541)
   no enzyme is linked to this step in the database

Genes (2): Zm00028ab143230, Zm00028ab278820

Identifier: PWY-2781
Synonyms: cis-cytokinins biosynthesis; tRNA-dependent cytokinin biosynthesis
Pathway class: Cytokinin Biosynthesis
Linked pathways: cis-zeatin -> cytokinin-O-glucosides biosynthesis; prenyl diphosphate -> mevalonate pathway I
Evidence in the reference record: experimental
References: PMID 14726522, 11999372

Summary (from the reference record of this pathway):
General Information: cytokinins have profound physiological roles in plants, e.g. promotion of cell division, release of lateral buds from apical dominance, and delay of senescence. The biological activity of cytokinins have long been studied. However, the uncertainty persists as to how different classes of cytokinins play different roles in plant development. The main form of cytokinin in plant cytoplasmic prenylated-tRNAs is cis-zeatin. Although cis-zeatins can sometimes be found in plants in the tRNA-free form [PMID 12228609], and even be the predominant form of cytokinins in the species Cicer arietinum [PMID 9701607], the physiological relevance of cis-hydroxylated cytokinins remains unclear. Indeed, in plants, it has been shown that cis-cytokinins have only low activity. The most biologically-relevant cytokinins have a trans-hydroxylated N6 side-chain. With the uncovered existence of a zeatin cis-trans isomerase [PMID 12231873] came the postulate that cis-type cytokinins could contribute to the synthesis of trans-type cytokinins. This possibility is however thought to be improbable [PMID 14726522]. In Arabidopsis thaliana the trans-type cytokinins are synthesized in plastids from DMAPP precursors originating from the plastidic methylerythritol (MEP) pathway (see trans-zeatin biosynthesis), conversely the cis-type cytokinins are synthesized through prenylation of tRNA molecules in the cytosol using DMAPP precursors originating from the cytosolic mevalonate (MVA) pathway. Key Notes on the Enzymes: so far only one enzyme has been characterized for the tRNA-dependent cytokinin biosynthesis in Arabidopsis. The tRNA isopentenyltransferase activity of the enzyme encoded by IPT2 was demonstrated by heterologous expression of the gene in yeast [PMID 11999372]. To date no enzyme able to catalyze the stereo-specific hydroxylation of the isoprene side chain has been found and it is not known whether this hydroxylation step occurs after pentenylation of the tRNA adenine using DMAPP as a substrate or whether an hydroxylated analogue of DMAPP could give cis-zeatin-tRNA directly [PMID 11999372].
